One subsystem of EMBL GEMs Acinetobacter bohemicus ANC 3994, a genome-scale metabolic model of Acinetobacter bohemicus ANC 3994: 3 reactions and 2 genes.
The model file names no subsystems; reactions are grouped by the subsystem or pathway that their identifiers have in BiGG, VMH, KEGG or MetaCyc, so a group may be only a fragment of its pathway.

1. L-2,3,4,5-tetrahydrodipicolinate N2-acetyltransferase, EC 2.3.1.89
   Acetyl-CoA + H2O + 2,3,4,5-Tetrahydrodipicolinate -> CoA + N-Acetyl-L-2-amino-6-oxopimelate  (cytosol)
   Genes: WP_004649666.1

2. E N-acetyl-L,L-diaminopimelate aminotransferase, EC 2.6.1.-
   L-Glutamate + N-Acetyl-L-2-amino-6-oxopimelate <-> 2-Oxoglutarate + N6-Acetyl-LL-2,6-diaminoheptanedioate  (cytosol)
   Genes: WP_004648445.1

3. N-acetyl-L,L-diaminopimelate deacetylase, EC 3.5.1.47
   H2O + N6-Acetyl-LL-2,6-diaminoheptanedioate <-> LL-2,6-Diaminoheptanedioate + Acetate  (cytosol)

Genes: WP_004648445.1, WP_004649666.1

Subsystem: Lysine biosynthesis